Organism: Brassica oleracea
Source: MapMan bin assignment (PLAZA 5.0)

Genes assigned to this bin (1):
- BolC8t51999H

MapMan bin: Protein biosynthesis > ribosome biogenesis > small ribosomal subunit (SSU) > SSU processome > pre-40S ribosomal subunit nuclear assembly > assembly factor (SWA3/RH36)
Identifier: 17.1.3.2.1.14
Parent bin: Protein biosynthesis > ribosome biogenesis > small ribosomal subunit (SSU) > SSU processome > pre-40S ribosomal subunit nuclear assembly
